RNA degradation - Weissella sagaensis
KEGG pathway wsa03018
Organism: Weissella sagaensis (Prokaryotes > Bacteria > Bacilli > Weissella)
The steps and any description are KEGG's general ones. This genome's genes are matched to them by orthology.
Only part of this genome's gene assignments is listed here.
Class: Genetic Information Processing > Folding, sorting and degradation

The correct processing, quality control and turnover of cellular RNA molecules are critical to many aspects in the expression of genetic information. In eukaryotes, two major pathways of mRNA decay exist and both pathways are initiated by poly(A) shortening of the mRNA. In the 5' to 3' pathway, this is followed by decapping which then permits the 5' to 3' exonucleolytic degradation of transcripts. In the 3' to 5' pathway, the exosome, a large multisubunit complex, plays a key role. The exosome exists in archaeal cells, too. In bacteria, endoribonuclease E, a key enzyme involved in RNA decay and processing, organizes a protein complex called degradosome. RNase E or R interacts with the phosphate-dependent exoribonuclease polynucleotide phosphorylase, DEAD-box helicases, and additional factors in the RNA-degrading complex.

[Genes]
- eno (AB9G37_05045): enolase 1/2/3 [K01689; EC 4.2.1.11]
- dnaK (AB9G37_03885): molecular chaperone DnaK [K04043]
- groL (AB9G37_00500): chaperonin GroEL [K04077; EC 5.6.1.7]
- AB9G37_05980: DEAD/DEAH box helicase [K05592; EC 5.6.2.7]
- rnr (AB9G37_05035): ribonuclease R [K12573; EC 3.1.13.1]
- rny (AB9G37_05455): ribonucrease Y [K18682; EC 3.1.-.-]
